Proteasomal Pup-dependent pathway in Georgenia thermotolerans

Class: Protein degradation. Proteins placed by automatic annotation (unreviewed entries).

Other members. Genes: pup (GB883_16745, A0A7J5UKN4), pafA (GB883_16740, A0A7J5UKR3)
